Solute transport > primary active transport > V-type ATPase complex > peripheral V1 subcomplex > subunit F
Oryza sativa Kitaake, MapMan bin assignment (PLAZA 5.0)

Identifier: 24.1.1.2.6
Parent bin: Solute transport > primary active transport > V-type ATPase complex > peripheral V1 subcomplex

Genes assigned to this bin (2):
- OsKitaake04g015400
- OsKitaake02g390500
